Pathway: Teichoic acid biosynthesis - Enterococcus avium
KEGG pathway eav00552
Organism: Enterococcus avium (Prokaryotes > Bacteria > Bacilli > Enterococcus)
Derived from the reference map by orthology, which does not show that the pathway is active here.
Class: Metabolism > Glycan biosynthesis and metabolism

[Reactions]
  di-trans,poly-cis-Undecaprenyl diphosphate => di-trans,poly-cis-Undecaprenyl phosphate. di-trans,poly-cis-Undecaprenyl diphosphate + H2O <=> di-trans,poly-cis-Undecaprenyl phosphate + Orthophosphate (R05627, EC 3.6.1.27). Catalysed by undecaprenyl-diphosphatase: EH197_15670.
  D-Alanine + (DAG)1 (Glc)2 (GlcNAc)1 (Gro)2 (*)1 (P)2 => (Ala)1 (DAG)1 (Glc)2 (GlcNAc)1 (Gro)2 (*)1 (P)2. ATP + D-Alanine + G13185 <=> AMP + Diphosphate + G13186 (R12812, EC 6.1.1.13). Catalysed by D-alanine--poly(phosphoribitol) ligase subunit 1: dltA (EH197_20295); membrane protein involved in D-alanine export: dltB (EH197_20290); D-alanine transfer protein: dltD (EH197_20280); D-alanine--poly(phosphoribitol) ligase subunit 2: dltC (EH197_20285).
  D-Alanine + (DAG)1 (Gal)2 (Glc)1 (Gro)2 (*)1 (P)2 => (Ala)1 (DAG)1 (Gal)2 (Glc)1 (Gro)2 (*)1 (P)2. ATP + D-Alanine + G13192 <=> AMP + Diphosphate + G13193 (R12904, EC 6.1.1.13). Catalysed by D-alanine--poly(phosphoribitol) ligase subunit 1: dltA; membrane protein involved in D-alanine export: dltB; D-alanine transfer protein: dltD; D-alanine--poly(phosphoribitol) ligase subunit 2: dltC.
  UDP-N-acetyl-D-glucosamine + di-trans,poly-cis-Undecaprenyl phosphate => N-Acetyl-alpha-D-glucosaminyl-diphospho-ditrans,octacis-undecaprenol. UDP-N-acetyl-D-glucosamine + di-trans,poly-cis-Undecaprenyl phosphate <=> N-Acetyl-alpha-D-glucosaminyl-diphospho-ditrans,octacis-undecaprenol + UMP (R12859, EC 2.7.8.33). Catalysed by UDP-GlcNAc:undecaprenyl-phosphate/decaprenyl-phosphate GlcNAc-1-phosphate transferase: EH197_18970.
  N-Acetyl-alpha-D-glucosaminyl-diphospho-ditrans,octacis-undecaprenol + UDP-N-acetyl-D-mannosamine => N-Acetyl-beta-D-mannosaminyl-(1->4)-N-acetyl-alpha-D-glucosaminyl-diphospho-ditrans,octacis-undecaprenol. UDP-N-acetyl-D-mannosamine + N-Acetyl-alpha-D-glucosaminyl-diphospho-ditrans,octacis-undecaprenol <=> N-Acetyl-beta-D-mannosaminyl-(1->4)-N-acetyl-alpha-D-glucosaminyl-diphospho-ditrans,octacis-undecaprenol + UDP (R06129, EC 2.4.1.187). Catalysed by N-acetylglucosaminyldiphosphoundecaprenol N-acetyl-beta-D-mannosaminyltransferase: EH197_03560.
  CDP-glycerol + 4-O-[(2R)-1-Glycerophospho]-N-acetyl-beta-D-mannosaminyl-(1->4)-N-acetyl-alpha-D-glucosaminyl-diphospho-ditrans,octacis-undecaprenol => PolyGroP-WTA. n CDP-glycerol + 4-O-[(2R)-1-Glycerophospho]-N-acetyl-beta-D-mannosaminyl-(1->4)-N-acetyl-alpha-D-glucosaminyl-diphospho-ditrans,octacis-undecaprenol <=> n CMP + PolyGroP-WTA (R12861, EC 2.7.8.12). Catalysed by CDP-glycerol glycerophosphotransferase: EH197_18840.
  D-Alanine + alpha-Glycosylated WTA => (Ala)1 (Glc)1 (GlcNAc)1 (Gro)2 (ManNAc)1 (*)1 (P)2 (PP-Und)1. ATP + D-Alanine + alpha-Glycosylated WTA <=> AMP + Diphosphate + G13180 (R12863, EC 6.1.1.13). Catalysed by D-alanine--poly(phosphoribitol) ligase subunit 1: dltA; membrane protein involved in D-alanine export: dltB; D-alanine transfer protein: dltD; D-alanine--poly(phosphoribitol) ligase subunit 2: dltC.
  D-Alanine + beta-Glycosylated WTA => (Ala)1 (Glc)1 (GlcNAc)1 (Gro)1 (ManNAc)1 (Rib-ol)2 (*)1 (P)3 (PP-Und)1. ATP + D-Alanine + beta-Glycosylated WTA <=> AMP + Diphosphate + G13171 (R12867, EC 6.1.1.13). Catalysed by D-alanine--poly(phosphoribitol) ligase subunit 1: dltA; membrane protein involved in D-alanine export: dltB; D-alanine transfer protein: dltD; D-alanine--poly(phosphoribitol) ligase subunit 2: dltC.
  D-Alanine + alpha-O-GlcNAcylated WTA => (Ala)1 (GlcNAc)2 (Gro)2 (ManNAc)1 (Rib-ol)1 (*)1 (P)3 (PP-Und)1. ATP + D-Alanine + alpha-O-GlcNAcylated WTA <=> AMP + Diphosphate + G13175 (R12871, EC 6.1.1.13). Catalysed by D-alanine--poly(phosphoribitol) ligase subunit 1: dltA; membrane protein involved in D-alanine export: dltB; D-alanine transfer protein: dltD; D-alanine--poly(phosphoribitol) ligase subunit 2: dltC.
  D-Alanine + beta-O-GlcNAcylated WTA => (Ala)1 (GlcNAc)2 (Gro)2 (ManNAc)1 (Rib-ol)1 (*)1 (P)3 (PP-Und)1. ATP + D-Alanine + beta-O-GlcNAcylated WTA <=> AMP + Diphosphate + G13177 (R12873, EC 6.1.1.13). Catalysed by D-alanine--poly(phosphoribitol) ligase subunit 1: dltA; membrane protein involved in D-alanine export: dltB; D-alanine transfer protein: dltD; D-alanine--poly(phosphoribitol) ligase subunit 2: dltC.
  D-Alanine + (GlcNAc)2 (Gro)2 (ManNAc)1 (Rib-ol)1 (*)1 (P)3 (PP-Und)1 => (Ala)1 (GlcNAc)2 (Gro)2 (ManNAc)1 (Rib-ol)1 (*)1 (P)3 (PP-Und)1. ATP + D-Alanine + G13178 <=> AMP + Diphosphate + G13179 (R12875, EC 6.1.1.13). Catalysed by D-alanine--poly(phosphoribitol) ligase subunit 1: dltA; membrane protein involved in D-alanine export: dltB; D-alanine transfer protein: dltD; D-alanine--poly(phosphoribitol) ligase subunit 2: dltC.
  Phosphatidylglycerol + Glc2-DAG => GroP-Glc2DAG. Phosphatidylglycerol + Glc2-DAG <=> 1,2-Diacyl-sn-glycerol + GroP-Glc2DAG (R12900, EC 2.7.8.20). Catalysed by lipoteichoic acid synthase: EH197_04005, EH197_04295, EH197_15540, EH197_17050.
  Phosphatidylglycerol + GroP-Glc2DAG => Polyglycerolphosphate lipoteichoic acid. n Phosphatidylglycerol + GroP-Glc2DAG <=> n 1,2-Diacyl-sn-glycerol + Polyglycerolphosphate lipoteichoic acid (R12901). Catalysed by lipoteichoic acid synthase: EH197_04005, EH197_04295, EH197_15540, EH197_17050.
  UDP-D-glucose + 1,2-Diacyl-sn-glycerol => alpha-Glc-DAG. UDP-D-glucose + 1,2-Diacyl-sn-glycerol <=> UDP + alpha-Glc-DAG (R12902, EC 2.4.1.337). Catalysed by 1,2-diacylglycerol 3-alpha-glucosyltransferase: EH197_18665.
  Phosphatidylglycerol + GroP-Gal-Glc-DAG => Polyglycerolphosphate lipoteichoic acid. n Phosphatidylglycerol + GroP-Gal-Glc-DAG <=> n 1,2-Diacyl-sn-glycerol + Polyglycerolphosphate lipoteichoic acid (R12813). Catalysed by lipoteichoic acid synthase: EH197_04005, EH197_04295, EH197_15540, EH197_17050.

[Other genes on the map]
  EH197_03515: transcriptional regulator [K01005; EC 2.7.8.-]
  EH197_07085: phosphatase PAP2 family protein [K01005; EC 2.7.8.-]
  EH197_14065: LytR family transcriptional regulator [K01005; EC 2.7.8.-]
  EH197_15480: LytR family transcriptional regulator [K01005; EC 2.7.8.-]
  EH197_18740: LytR family transcriptional regulator [K01005; EC 2.7.8.-]
  EH197_21100: transcriptional regulator [K01005; EC 2.7.8.-]
  EH197_24030: LytR family transcriptional regulator [K01005; EC 2.7.8.-]
